Exchange/demand reaction in Mus musculus (part 1 of 2)
Subsystem of iMM1865 (Mouse-GEM), a genome-scale metabolic model of Mus musculus. It holds 1788 reactions and 3 genes.

reaction | equation | compartment | EC | gene rule | PMID
Transport of Myo-Inositol 1-Phosphate, Proton Symport | H+ [extracellular] + 1D-Myo-Inositol 1-Phosphate [extracellular] ⇌ H+ [cytoplasm] + 1D-Myo-Inositol 1-Phosphate [cytoplasm] | several | - | - | -
Alkaline Ceramidase 1 (Acer1) Or Alkaline Ceramidase 3 (Acer3) | H2O + Dihydroceramide → Sphinganine + R Total | endoplasmic_reticulum | - | Acer1 or Acer3 | -
Alkaline Ceramidase 2 (Acer2) Or Alkaline Ceramidase 3 (Acer3) | H2O + N-Acylsphingosine → R Total + Sphingosine | Golgi | - | Acer2 or Acer3 | -
Boundary reactions, nucleus, leaves the system: 13-Cis-Oxo-Retinoic Acid; 13-Cis-Retinoate; Deoxyadenosine Triphosphate; Deoxycytidine-5'-Triphosphate; Deoxyguanosine-5'-Triphosphate; Deoxythymidine-5'-Triphosphate; 4 Hydroxy Retinoic Acid; 4-Oxo-13-Cis-Retinoate; Calcitriol; 4-Aminobutanoate; Iinosine-5'-Triphosphate; (2S,3R)-2-Azaniumyl-3-Hydroxyoctadecyl Phosphate; Sphingosine 1-Phosphate; Ganglioside Gm1; Gda1 Hs; 1-Phosphatidyl-1D-Myo-Inositol 3,5-Bisphosphate; All-Trans-Retinoate; 15S-Hydroperoxyeicosatetraenoate; Biotin.
Boundary reactions, lysosome, leaves the system: Protein Asparagine; Protein-Linked Serine Or Threonine Residue (O-Glycosylation Site); Protein-Linked Serine Residue (Glycosaminoglycan Attachment Site); Gd3.
Boundary reactions, cytoplasm, leaves the system: Alpha-Tocotrienol; Beta-Tocopherol; 2-Keto-3-Deoxy-D-Glycero-D-Galactononic Acid; Melanin; Spermine; (+)-Gama-Tocopherol; Taurine; L-Cystine; Anthranilate; Folate; Nicotinamide; (R)-Pantothenate; L-Ascorbate; Potassium; Phosphatidylethanolamine; Adenosine-5'-Diphosphate-D-Ribose 2-Phosphate; 2-Oxoglutarate; Band Membrane Protein (Methylated, Universal, Erythrocyte -> 2.1,3,4.1); Formate; 1D-Myo-Inositol 1,3,4,5-Tetrakisphosphate; 1D-Myo-Inositol 1,3,4-Trisphosphate; 1D-Myo-Inositol 1,4,5-Trisphosphate; (1R,2R,3R,4R,5R,6S)-2,3,5,6-Tetrahydroxy-4-(Phosphonatooxy)Cyclohexyl Phosphate; Phosphatidylcholine; Menaquinone-10; Menaquinone-11; Menaquinone-7; Menaquinone-8; Menaquinone-9; D-Galactosamine; N-Acetylmethionine; Myelin Sheath; Nitrite; Tachysterol 3; 6-Hydroxydopamine-Quinone; Phytosphingosine-1-Phosphate; Phosphocreatine; Sodium; 2-Hydroxyhexadecanal; 12-Dehydrocholic acid; 12-Oxodeoxycholic acid; 12oxo-3alpha,7alpha-Dihydroxy-5beta-cholan-24-oic acid; 3-Dehydrochenodeoxychollyc acid; 7oxo-3alpha-hydroxy-5beta-cholan-24-oic acid; 3-Dehydrocholic acid; 3oxo-7alpha,12alpha-Dihydroxy-5beta-cholan-24-oic acid; 3-dehydro-Deoxycholate; 3-dehydro-Lithocholate; 7-Dehydrochenodeoxycholic acid; 7oxo-3alpha-hydroxy-5beta-cholan-24-oic acid; 7-Dehydrocholic acid; 7-Oxodeoxycholic acid; 7oxo-3alpha,12alpha-Dihydroxy-5beta-cholan-24-oic acid; Cholic acid-24glucuronide, CA-24G; Cholic acid 3-sulfate; Chenodeoxycholic acid-24glucuronide, CDCA-24G; Chenodeoxycholic acid-3glucuronide, CDCA-3G; Coprostanol; Deoxycholic acid-24glucuronide, CDA-24G; Deoxycholic acid-3glucuronide, CDA-3G; Deoxycholic acid 3-sulfate; Glycocholic acid 3-sulfate; Glycochenodeoxycholic acid 3-sulfate; Glycodeoxycholic acid 3-sulfate; Glycoursodeoxycholic acid 3-sulfate; Hyocholic acid-24glucuronide, HCA-24G; Hyocholic acid-6glucuronide, HCA-6G; Hyodeoxycholic acid-24glucuronide, HDCA-24G; Hyodeoxycholic acid-6glucuronide, HDCA-6G; Hyocholic acid; gamma-Muricholate; Isochenodeoxycholic acid; 3beta,7alpha-Dihydroxy-5beta-cholanic acid; Isochenodeoxycholic acid; 3beta,7alpha,12alpha-Trihydroxy-5beta-cholanic acid; Lithocholic acid-24glucuronide, CDCA-24G; Lithocholic acid-3glucuronide, CDCA-3G; Lithocholic acid 3-sulfate; Taurocholic acid 3-sulfate; Taurochenodeoxycholic acid 3-sulfate; Taurodeoxycholic acid 3-sulfate; Taurohyocholic acid; N-(3alpha,6alpha,7alpha-Trihydroxy-5beta-cholan-24-oyl)taurine; Tauroursodeoxycholic acid 3-sulfate; Ursocholic acid; 3alpha,7beta,12alpha-Trihydroxy-5beta-cholan-24-oic acid; 3alpha,7beta,12alpha-Trihydroxy-5beta-cholanic acid; 7beta-Hydroxyisocholic acid; 7-Epicholic acid; Ursodeoxycholic acid 3-sulfate; 5-S-Glutathionyl-L-Dopa; 5-S-Cysteinyldopa; 4-S-Glutathionyl-5,6-Dihydroxyindoline; 5,6-Indolequinone-2-Carboxylate; Indole-5,6-Quinone; 5-S-Cysteinyldopamine; 5-S-Glutathionyl-Dopamine; Dopaminochrome; 4-Aminobutanoate; Dopamine; Serotonin; Adrenaline; Acetylcholine; Histamine; Kynurenic Acid; Norepinephrine; Tyramine; L-Kynurenine.
Boundary reactions, Golgi, leaves the system: Core 5; Core 7; Core 8; Disialyl-T Antigen; GlcNac-Alpha-1,4-Core 2; ((N-Acetyl-D-Glucosaminyl)5-(Alpha-D-Mannosyl)2-Beta-D-Mannosyl-Diacetylchitobiosyl)-L-Asparagine (Protein); Sialyl-Tn Antigen; T-Antigen (Core 1); Gd3; Potassium; Sodium.
Boundary reactions, mitochondrion, leaves the system: Deoxyadenosine Triphosphate; Deoxycytidine-5'-Triphosphate; Deoxyguanosine-5'-Triphosphate; Deoxythymidine-5'-Triphosphate; Trans-4-Hydroxy-L-Proline; Gd3; Thiamin; Cob(Ii)Alamin; 1-Alpha,24R,25-Trihydroxyvitamin D2; Biotin.
Boundary reactions, endoplasmic_reticulum, leaves the system: Deacylated-(Phosphoethanolaminyl-Dimannosyl),(Phosphoethanolaminyl)-Mannosyl-Glucosaminyl-Acylphosphatidylinositol; Deacylated-Glycophosphatidylinositol (Gpi)-Anchored Protein; Ethanolamine Phosphate; Glycophosphatidylinositol (Gpi) Signal Sequence (C-Terminal Peptide); M3Gacpail Prot Heparan Sulfate; ({[(mannosyl),(phosphoethanolaminyl)]-dimannosyl},{phosphoethanolaminyl})-mannosyl-glucosaminyl-acylphosphatidylinositol-Protein (M4B); 5(S)-Hydroperoxyeicosatetraenoic Acid; Phosphatidylethanolamine; Palmitoyl Coenzyme A (N-C16:0 Coenzyme A); Sodium; 15S-Hydroperoxyeicosatetraenoate.
Boundary reactions, extracellular, both ways: 10-Formyltetrahydrofolate; 10-Formyltetrahydrofolate-[Glu](5); 10-Formyltetrahydrofolate-[Glu](6); 10-Formyltetrahydrofolate-[Glu](7); Fatty Acid 11-Cis-Retinol; 13-Cis-Retinoyl Glucuronide; 1 Acyl Phosphoglycerol; 24R,25-Dihyoxyvitamin D2; (24R)-24,25-Dihydroxycalciol; 2-Hydroxy-4-Nitrophenolate; 25-Hydroxyvitamin D2; Calcidiol; 2-Hydroxybutyrate; 2-Methylcitrate; 3,4-Dihydroxyphenylethyleneglycol; L-Dopa; 3,5-Cyclic Guanosine Monophosphate; (S)-3-Aminoisobutyric Acid; D-3-Amino-Isobutanoate; 3-Methylimidazoleacetic Acid; 4-Hydroxy Debrisoquine; 4-Hydroxyphenylacetate; 4-Methylpentanal; 4-Hydroxy Tolbutamide; 4-Nitrophenolate; 4-Nitrophenyl Sulfate; 4-Pyridoxate; 17Beta-Hydroxy-5Alpha-Androstan-3-One; 5Alpha-Dihydrotestosterone Glucuronide; 5Alpha-Dihydrotestosterone Sulfate; Pentaglutamyl Folate (Dhf); 5-Formyltetrahydrofolate; 5-Hydroxy Omeprazole; 5-Hydroxy-L-Tryptophan; 5-Methyltetrahydrofolate; Pentaglutamyl Folate (Thf); Hexaglutamyl Folate (Dhf); 6-Beta-Hydroxy Testosterone; Hexaglutamyl Folate (Thf); Heptaglutamyl Folate (Dhf); Heptaglutamyl Folate (Thf); Fatty Acid 9-Cis-Retinol; L-Arabinitol; Acetone; Type Iiia Glycolipid; Type Iiiab; Acetylcholine; Sialyl-(1,3)-Sialyl-(2,6)-Galactosylgloboside; Salyl-(2,3)-Sialyl-(2,6)-Galactosylgloboside; 3',8'-LD1; Disialyl-Galactosylgloboside; Vi3Neuac-Nlc6Cer; Adenosine Diphosphate; Adenosine-5'-Diphosphate-D-Ribose 2-Phosphate; Adrenic Acid; Adrenaline; Aflatoxin B1; 3Alpha-Hydroxy-5Beta-Androstan-17-One 3-Glucosiduronic Acid; 1-Alkyl 2-Lysoglycerol 3-Phosphocholine; Beta-Alanine; D-Alanine; Aldosterone; Adenosine Monophosphate; Androsterone; Androsterone 3-Glucosiduronic Acid; Antipyrine; Alpha-Pinene Oxide; (+)-Alpha-Pinene; (20S)-20-Hydroxypregn-4-En-3-One; Aquacob(III)Alamin; Arachidic Acid; Arachidonate; L-Ascorbate; D-Aspartate; Adenosine Triphosphate; (+)-Alpha-Tocopherol; Alpha-Tocotrienol; (R)-3-Hydroxybutyrate; Bis(Beta-Glucosyluronate)Bilirubin; Mono(Glucosyluronic Acid)Bilirubin; Bilirubin; Biocytin; Beta-Tocopherol; 3,5-Cyclic Adenosine Monophosphate; Beta-Carotene; (-)-Trans-Carveol; Choline; Cholate; Cholesterol; Chitin; Docosapentaenoic Acid; Cytidine 5'-Monophosphate; Carbon Monoxide; Coumarin; Creatine; Ceramide 1-Phosphate; L-Carnitine; Cortisol; Corticosterone; Cervonic Acid, C22:6 N-3; Chondroitin Sulfate A (GalNac4S-Glca) Proteoglycan; Chondroitin Sulfate B / Dermatan Sulfate (Idoa2S-GalNac4S) Proteoglycan; Chondroitin Sulfate C (GalNac6S-Glca) Proteoglycan; Chondroitin Sulfate D (GlcNac6S-Glca2S) Proteoglycan; Chondroitin Sulfate E (GalNac4,6Dis-Glca) Proteoglycan; Hydrogen Cyanide; Diglyceride; (4Z,7Z,10Z,13Z,16Z)-Docosa-4,7,10,13,16-Pentaenoic Acid; Debrisoquine; Glycochenodeoxycholate; Dehydroascorbide; 3Beta-Hydroxyandrost-5-En-17-One 3-Sulfate; 7,8-Dihydrofolate; Digalactosylceramidesulfate; Dihomo-Gamma-Linolenate; Demethylated Antipyrine; 2,6 Dimethylheptanoyl Carnitine; Dopamine; Dopamine 3-O-Sulfate; Aflatoxin B1 Exo-8,9-Epoxide; Ebastine; Hydroxylated Ebastine; Omega-3-Arachidonic Acid; (9E)-Octadecenoic Acid; Estradiol; 17Beta-Estradiol 3-Glucosiduronic Acid; 16-Glucuronide-Estriol; Estrone 3-Glucosiduronic Acid; Estrone 3-Sulfate; Iii3Fuc-Nlc6Cer; Lea Glycolipid; (Gal)2 (GalNac)1 (Glc)1 (GlcNac)1 (LFuc)2 (Cer)1; Iv3-A-Neuac,Iii3-A-Fuc-Nlc4Cer; Iv3-A-Neu5Ac,Iii4-A-Fuc-Lc4Cer; Ley Glycolipid; V3Fuc,Iii3Fuc-Nlc6Cer; (Gal)4 (Glc)1 (GlcNac)3 (LFuc)3 (Cer)1; (Gal)3 (Glc)1 (GlcNac)2 (LFuc)3 (Cer)1; Leb Glycolipid; Lacto-N-Fucopentaosyl Iii Ceramide; (Gal)3 (Glc)1 (GlcNac)1 (LFuc)2 (Cer)1; Fucosyl Galactosylgloboside; L-Fucose; Gal-GlcNac-Gal Globoside; (Gal)3 (Glc)1 (GlcNac)1 (LFuc)1 (Cer)1; (Gal)4 (Glc)1 (GlcNac)2 (LFuc)1 (Cer)1; (Gal)6 (Glc)1 (GlcNac)3 (LFuc)2 (Cer)1; Gal-Gal-Gal-Gal-Gal-Glc-Cer; Globoside; Glycocholate.
Boundary reactions, extracellular, both ways: Gd1Beta; Gd1C; Guanosine-5'-Diphosphate; 5-L-Glutamyl-L-Alanine; (S)-Glycerate; Glycogen, Structure 2 (Glycogenin-1,6-{7[1,4-Glc], 4[1,4-Glc]}); Glycogen, Structure 4 (Glycogenin-1,6-{2[1,4-Glc], [1,4-Glc]}); Glycogen, Structure 5 (Glycogenin-2[1,4-Glc]); Guanosine-5'-Monophosphate; Gp1C; Gp1C Alpha; Gq1B; Gq1Balpha; Guanosine; Gt1A; Glutathione Disulfide (Oxidized Glutathione); Reduced Glutathione; Guanosine-5'-Triphosphate; Hydrogen Peroxide; Hyaluronan; Hyaluronan Biosynthesis, Precursor 1; Bicarbonate; Umbelliferone; Hexadecanoate (N-C16:0); Hexadecenoate (N-C16:1); 4-Hydroxyestradiol; Cerotic Acid; Histamine; L-Homoserine; Margaric Acid; Heparan Sulfate Proteoglycan; 6 Alpha Hydroxy Taxol/ 6 Alpha Hydroxy Paclitaxel; Iodide; Inosine-5'-Diphosphate; Inosine-5'-Monophosphate; Myo-Inositol; Keratan Sulfate I; Keratan Sulfate I, Degradation Product 1; Keratan Sulfate Ii (Core 2-Linked); Keratan Sulfate Ii (Core 4-Linked); (R)-Lactate; L-Cystine; Leukotriene A4; Leukotriene B4; Leukotriene C4; Leukotriene D4; Leukotriene E4; Leukotriene F4; Lignocerate; Limonene; Lipoate; Linoelaidic Acid (All Trans C18:2); Linoleate; Alpha-Linolenate; Gamma-Linolenate; 1-Acyl-Sn-Glycero-3-Phosphocholine; Monoacylglycerol 2; Methanol; 3-Mercaptolactate-Cysteine Disulfide; Methylglyoxal; N-Acetyl-Beta-D-Glucosaminyl-1,2-Alpha-D-Mannosyl-1,3-(N-Acetyl-Beta-D-Glucosaminyl-1,2-Alpha-D-Mannosyl-1,6)-(N-Acetyl-Beta-D-Glucosaminyl-1,4)-Beta-D-Mannosyl-1,4-N-Acetyl-Beta-D-Glucosaminyl-R; Nicotinamide Adenine Dinucleotide; Nicotinamide Adenine Dinucleotide Phosphate; Nicotinamide; Nifedipine; Nitric Oxide; Naphthalene; Norepinephrine; Sulfate Derivative Of Norepinephrine; Nervonic Acid; Superoxide; 9-O-Acetylated Gd3; 9-O-Acetylated Gt3; Octadecanoate (N-C18:0); Octadecenoate (N-C18:1); Octanoate (N-C8:0); Omeprazole; Naphthalene Epoxide; Oxalate; 1-Alkyl 2-Acteylglycerol 3-Phosphocholine; Phosphatidylcholine; Phosphatidylethanolamine; Peptidyl-L-Lysine; Perillyl Alcohol; Phosphatidylglycerol; (2S)-4-Carbamoyl-2-(2-Phenylacetamido)Butanoate; Phylloquinone; Phytanate; Progesterone; Prostaglandin D2; Prostaglandin E1; Prostaglandin E2; Prostaglandin F2Alpha; Phosphatidylserine; Pentadecanoic Acid; D-Ribitol; Fatty Acid Retinol; Retinol; 9-Cis-Retinol; 11-Cis-Retinol; All-Trans-Retinoate; Retinoyl Glucuronide; R Total; R Total 2 Position; R Total 3 Position; Pa6; De-Fuc Form Of Pa6; Sarcosine; (S)-3-Sulfonatolactate; Sphingosylphosphorylcholine; (2S,3R)-2-Azaniumyl-3-Hydroxyoctadecyl Phosphate; Sphingosine 1-Phosphate; Serotonin; Starch, Structure 1 (1,6-{7[1,4-Glc], 4[1,4-Glc]}); Starch, Structure 2 (1,6-{2[1,4-Glc], [1,4-Glc]}); Stearidonic Acid C18:4, N-3; Triglyceride; D-Tagatose; Paclitaxel; Taurocholic acid; Thiocyanate; Taurochenodeoxycholate; 6Z,9Z,12Z,15Z,18Z,21Z-Tetracosahexaenoic Acid; 9Z,12Z,15Z,18Z,21Z-Tetracosapentaenoic Acid; 6Z,9Z,12Z,15Z,18Z-Tetracosapentaenoic Acid; 9Z,12Z,15Z,18Z-Tetracosatetraenoic Acid; 5,6,7,8-Tetrahydrofolate; Thiamin Monophosphate; Thiamine-Triphosphate; Thymine; L-Thyroxine; Timnodonic Acid C20:5, N-3; Tolbutamide; 3,3,5-Triiodo-L-Thyronine; Triiodothyronine Sulfate; Testosterone; Testosterone 3-Glucosiduronic Acid; Testosterone Sulfate; Thiosulfate; Tetradecanoic Acid; Thromboxane A2; Tyramine O-Sulfate; Tyr-194 Of Apo-Glycogenin Protein (Primer For Glycogen Synthesis); Uridine Diphosphate; Uridine-5'-Monophosphate; Urate; Uridine-5'-TrIphosphate; Vaccenic Acid; Calciol; Omega Hydroxy Dodecanoate (N-C12:0).
Boundary reactions, extracellular, both ways: Omega Hydroxy Hexadecanoate (N-C16:0); W Hydroxy Testosterone; Omega Hydroxy Tetradecanoate (N-C14:0); Cholesterol Ester; Cholesterol Ester; (24S)-7Alpha,24-Dihydroxycholesterol; 7Alpha,25-Dihydroxycholesterol; 7Alpha,27-Dihydroxycholesterol; Xylitol; (+)-Gama-Tocopherol; 4-Aminobutanal; N-Acetyl-D-Mannosamine; 7,8-Dihydroneopterin 3-Triphosphate; Cytidine-5'-Triphosphate; Dgmp; Deoxyguanosine-5'-Triphosphate; Glycerone; Dihydroxyacetone Phosphate; Deoxythymidine-5'-Phosphate; Deoxythymidine-5'-Triphosphate; Flavin Adenine Dinucleotide Oxidized; Formaldehyde; D-Glucose 1-Phosphate; Isomaltose, Brachiose; Hydrosulfide; 4-Nitrophenyl-Phosphate; Dihydroneopterin; 3-Keto-Beta-D-Galactose; Lactose-6P; Galactosylglycerol; 3-Ketolactose; Gamma-Glutamyl-Beta-Cyanoalanine; Uroporphyrinogeni; Coproporphyrinogen I; Gamma-Glutamyl-3-Aminopropiononitrile; Gm2-Pool; Gm1-Pool; Iinosine-5'-Triphosphate; Orotate; 5-Phospho-Alpha-D-Ribose 1-Diphosphate; Pyridoxal 5-Phosphate; Uridine-5'-Diphosphate-Glucose; Sulfite; Spermine; Prostaglandin H2; Prostaglandin I2; Cytidine-5'-DIphosphate; Deoxythymidine-5'-Diphosphate; L-3-Cyanoalanine; Apoa1; L-Citrulline; Xanthurenic Acid; Chitobiose; Chenodeoxycholate; Taurolithocholate; Glycolithocholate; Tauroursodeoxycholate; Glycoursodeoxycholate; Sulfochenodeoxycholate; Lithocholate; Ursodeoxycholate; Sulfoglycolithocholate; Sulfotaurolithocholate; 3,3',5'-Triiodothyronine; 9S,11,15S-Trihydroxy-Thromboxa-5Z,13E-Dien-1-Oic Acid; Prostaglandin-A1; Prostaglandin-A2; Prostaglandin-B1; Prostaglandin-B2; Prostaglandin-C1; Prostaglandin-C2; Prostaglandin-E3; Prostaglandin-G2; Malonyl Coenzyme A; Arachidoyl Coenzyme A; Coenzyme A; 3-Oxodocosanoyl Coenzyme A; Spermine Monoaldehyde; Spermidine Monoaldehyde 2; Spermidine Dialdehyde; Spermine Dialdehyde; Spermidine Monoaldehyde 1; Maltopentaose; Beta-Casomorphin; Beta-Casomorphin (1-6); Neocasomorphin; Neocasomorphin (1-5); Apelin-13; Apelin (1-12); Maltoheptaose; Maltodecaose; Maltononaose; Cyanosulfurous Acid Anion; Cyanate; 2,3-Cyclic Uridine-5'-Monophosphate; 3-Uridine-5'-Monophosphate; Kinetensin; Kinetensin 1-7; Kinetensin 1-8; Neuromedin N; Neuromedin N (1-4); Kinetensin 1-3; Kinetensin 4-8; N-Acetyl-Seryl-Aspartyl-Lysyl-Proline; N-Acetyl-Seryl-Aspartate; Lysyl-Proline; Hypochlorous Acid; Nitryl Chloride; Gama-Cehc-Glucuronide; Gama-Carboxyethyl-Hydroxychroman; Uridine-5'-Diphosphate-D-Galactose; N-Acylsphingosine; D-Galactosyl-N-Acylsphingosine; Alloxan; Cytidine-5'-Diphosphate-Ethanolamine; 1,2-Diacyl-Sn-Glycerol (Didodecanoyl, N-C12:0); Alpha-Cehc-Glucuronide; 3'-Carboxy-Alpha-Chromanol; (5Z,9E,14Z)-(8Xi,11R,12S)-11,12-Epoxy-8-Hydroxyicosa-5,9,14-Trienoate; 3-Hydroxy Butyryl Carnitine; 3-Hydroxydodecanoylcarnitine; 3-Hydroxydecanoylcarnitine; 3-Hydroxyhexadecenoylcarnitine; 3-Hydroxyhexadecanoylcarnitine; 3-Hydroxy-Isovaleryl Carnitine; 3-Hydroxyoctadecadienoylcarnitine; 3-Hydroxyoctadecanoyl Carnitine; 3-Hydroxy-Octadecenoyl Carnitine; 3-Hydroxy-Tetradecanoyl Carnitine; 3-Hydroxy Tetradecenoyl-7-Carnitine; 3-Hydroxy Trans7,10-Hexadecadienoyl Carnitine; 3-Hydroxy Trans5,8Tetradecadienoyl Carnitine; Decenoyl Carnitine; Decanoyl Carnitine; Sebacoyl Carnitine; Dodecanedioyl Carnitine; Hexadecanedioic Acid Mono-L-Carnitine Ester; Malonyl Carnitine; Butyryl Carnitine; Succinyl Carnitine; Tiglyl Carnitine; Glutaryl Carnitine; Hexanoyl Carnitine; Adipoyl Carnitine; Octenoyl Carnitine; Octanoyl Carnitine; Suberyl Carnitine; Dodecenoyl Carnitine; Lauroyl Carnitine; Decadienoyl Carnitine.
Boundary reactions, extracellular, both ways: 13-Docosenoate; Docosanoic Acid; Docosanedioicacid; Isovaleryl Carnitine; Tetradecadienoyl Carnitine; Tetradecenoyl Carnitine; Trans-4-Hydroxy-L-Proline; D-Alanyl-D-Alanine; Beta-Glucans; Carnosine; Deoxycholate; Beta Glucan-Glycocholate Complex; Beta Glucan-Taurocholic Acid Complex; Beta Glucan-Taurodeoxycholic Acid Complex; Glycyl-Glycine; Glycylsarcosine; Gums; Guar Gum-Deoxyxholic Acid Complex; Guar Gum-Glycocholate Complex; Guar Gum-Taurocholic Acid Complex; Leucyl-Glycine; Leucylleucine; Pectin; Pectin-Deoxycholic Acid Complex; Pectin-Glycocholate Complex; Pectin-Taurocholic Acid Complex; Psyllium; Psillium-Glycocholic Acid Complex; Psyllium-Taurocholic Acid Complex; Psyllium-Taurodeoxycholic Acid Complex; S-Sulfo-L-Cysteine; Taurodeoxycholic Acid; Cysteamine; Dephospho Coenzyme A; Flavin Mononucleotide; Hypotaurine; Hydroxide Ion; Pantetheine 4-Phosphate; Pantetheine; Ubiquinone-10; Ubiquinol-10; 3-(4-Hydroxyphenyl)Pyruvate; 3-Methyl-2-Oxobutanoate; 3-Methyl-2-Oxopentanoate; 4-Methyl-2-Oxopentanoate; 5-Methylthioadenosine; 5-Oxoprolinate; S-Adenosyl-L-Homocysteine; 5-Amino-1-(5-Phospho-D-Ribosyl)Imidazole-4-Carboxamide; Anthranilate; N-Carbamoyl-L-Aspartate; L-Iduronate; 2-Phospho-D-Glycerate; 5-Hydroxyindoleacetate; N-Carbamoyl-Beta-Alaninate; Choline Phosphate; Creatinine; L-Cystathionine; Deoxycytidylic Acid; N,N-Dimethylglycine; Ethanolamine Phosphate; Glycerophosphocholine; D-Glyceraldehyde; Guanidinoacetic Acid; L-Homocysteine; Isocitric Acid; Kynurenic Acid; L-2-Aminoadipate; L-Kynurenine; Phosphoenolpyruvate; Quinolinic Acid; Xanthylic Acid; Xanthosine; 3-Phospho-D-Glycerate; 3-Hydroxyanthranilate; Uridine-5'-Diphosphate-Glucuronate; 3-Hydroxy-L-Kynurenine; Nicotinate D-Ribonucleotide; Orotidine 5'-Phosphate; Glycerol 3-Phosphate; L-Arginosuccinic Acid; O-Acetylcarnitine; O-Propanoylcarnitine; 6Z,9Z-Octadecadienoylcarnitine; L-Oleoylcarnitine; O-Octadecanoyl-R-Carnitine; L-Palmitoylcarnitine; Palmitoleoyl-Carnitine; 3-Methyl-Thio-Propionate; 8,9-Epoxyeicosatrienoic Acid; 12-Hydroperoxyeicosa-5,8,10,14-tetraenoate; 15S-Hydroperoxyeicosatetraenoate; 15-Keto-Prostaglandin F2A; 21-Hydroxypregnenolone; 2-Oxoadipate; 3-(4-Hydroxyphenyl)Lactate; 3-Hydroxy-2-Methylpropanoate; 3-Hydroxypropionate; 3-(3-Hydroxy-Phenyl)Propionate Hydroxy Derivative Glucuronide; 3-Methylhistidine; 3-Ureidoisobutyrate; 4-Acetamidobutanoate; 4-(Trimethylammonio)Butanoate; 5,6-Dihydrothymine; 5,6-Dihydrouracil; 5(S)-Hydroperoxyeicosatetraenoic Acid; Cholesta-5,7-Dien-3Beta-Ol; Acetyl-Glycine; Acetyl-L-Lysine; N(2)-Acetyl-L-Ornithine; Acetyl-Threonine; Adipic Acid; 2-Hydroxyadipic Acid; S-Adenosyl-L-Methionine; 19-Hydroxyandrost-4-Ene-3,17-Dione; O-Arachidonoyl Ethanolamine; Biliverdin; (S)-2-Aminobutanoate; N-Acetylmethionine; 13-L-Hydroperoxylinoleic Acid; 5-Hydroxyeicosatetraenoate; Prostaglandin J2; Lipoxin A4; Lipoxin B4; Anandamide; 5,6-Epoxy-8,11,14-eicosatrienoic Acid; 11,12-Epoxyeicosatrienoic Acid; 14,15-Epoxy-5,8,11-Eicosatrienoic Acid; 9,10-Epoxyoctadecenoic acid (9(10)-EpOME); (9Z)-12,13-Epoxyoctadecenoic acid (12(13)-EpOME); 6-Oxo-Prostaglandin F1Alpha; 5Beta-Cholestane-3Alpha,7Alpha,12Alpha,24S,25-Pentol; N-Acetyl-L-Asparagine; Beta-Hydroxy-Beta-Methylbutyrate; 3-O-Methyldopa; 6-Trans-Leukotriene B4 (5S,12R-Dihydroxy-6E,8E,10E,14Z-Eicosatetraenoic Acid); 15-Hydroxy-(8Z,11Z,13E)-Eicosatrienoate; 15-Deoxy-Pgd2; Androsterone Sulfate; 5,12,20-Trihete; 15(S)-(15R)-15-Hydroxyeicosa-5Z,8Z,11Z,13E,17Z-Pentaenoate; Leukotriene B5; 14,15-Dihete; Cortisone; C12:0-Ethanolamide, Didecanoyl Ethanolamide; Dihomo-Gamma-Linolenoyl Ethanolamide; Docosahexaenoyl Ethanolamide; Docosatetraenoyl Ethanolamide (22:4, Delta 7, 10, 13, 16); Dodecanedioic Acid; Elaidic carnitine.
Boundary reactions, extracellular, both ways: N-Formimidoyl-L-Glutamate; Methylmalonate; Heptadecanoyl Thanolamide (C17:0); Hexadecenoyl Ethanolamide, C16:1-Ethanolamide (Delta 9); Hexadecanediocacid; Homogentisate; Homocarnosine; Homocitrulline; Hexanoyl Coenzyme A (N-C6:0Coenzyme A); W-Carboxy Leukotriene B4; W-Hydroxyl Leukotriene B4; Linoleoyl Ethanolamide; Linoleyl Carnitine; L-Pipecolic Acid; 1-Arachidonoyl Glycerol; 1-Linoleoylglycerol; 1-Oleoylglycerol; 1-Palmitoylglycerol; 1-Stearoylglycerol; (R)-Mevalonate; 1D-Myo-Inositol 1-Phosphate; N-Acetyl-L-Aspartate; N-(Omega)-Hydroxyarginine; Oleoyl Ethanolamide; 1-Arachidonoylglycerophosphoinositol; 1-Palmitoylglycerophosphoinositol; 1-Stearoylglycerophosphoinositol; 2-Linoleoylglycerophosphocholine; 2-Oleoylglycerophosphocholine; 2-Palmitoylglycerophosphocholine; 2-Stearoylglycerophosphocholine; 1-Arachidonoyl-Glycero-3-Phosphocholine; 1-Docosahexaenoylglycerophosphocholine; 1-Eicosadienoylglycerophosphocholine (Delta 11,14); 1-Eicosatrienoylglycerophosphocholine (Delta 11, 14, 17); 1-Heptadecanoylglycerophosphocholine; 1-Linoleoylglycerophosphocholine (Delta 9,12); 1-Myristoylglycerophosphocholine; 1-Pentadecanoylglycerophosphocholine, Sn1-Lpc (15:0); 1-Octadeca-Trienoylglycerophosphocholine, Sn1-Lpc (18:3, Delta 9, 12, 15); 1-Octadeca-Trienoylglycerophosphocholine, Sn1-Lpc (18:3, Delta 6, 9, 12); 1-Nonadecanoylglycerophosphocholine, Sn1-Lpc (19:0); 1-Eicosenoylglycerophosphocholine (Delta 11) ,Sn1-Lpc (20:1); 1-Dihomo-Linolenoylglycerophosphocholine (20:3, Delta 8, 11, 14), Lysopc A C20:3; 1-Eicosatetraenoylglycerophosphocholine (Delta 8, 11, 14, 17), Sn1-Lpc (20:4); 1-Eicosapentenoylglycerophosphocholine (Delta 5, 8, 11, 14, 17), Sn1-Lpc (20:5); 1-Docosatetraenoylglycerophosphocholine (Delta 7, 10, 13, 16), Sn1-Lpc (22:4); 1-Docosapentenoylglycerophosphocholine (Delta 7, 10, 13, 16, 19), Sn1-Lpc (22:5)-W3; 1-Docosapentenoylglycerophosphocholine (Delta 4, 7, 10, 13, 16), Sn1-Lpc (22:5)-W6; 1-Docosahexenoylglycerophosphocholine (Delta 4, 7, 10, 13, 16, 19), Sn1-Lpc (22:6); 1-Lignocericylglycerophosphocholine (24:0), Lysopc A C24; Lysopc A C26:1 (Delta 5); Lysopc A C28:0; Lysopc A C28:1 (Delta 5); 1-Oleoylglycerophosphocholine (Delta 9); 1-Palmitoylglycerophosphocholine; 1-Palmitoleoylglycerophosphocholine (Delta 9); 1-Stearoylglycerophosphocholine; Erythro-5-Hydroxy-L-Lysine; 1-Didecanoylglycerophosphoethanolamine (C12:0 Pe); 1-Tridecanoylglycerophosphoethanolamine (C13:0 Pe); 1-Myristoylglycerophosphoethanolamine (C14:0 Pe); 1-Pentadecanoylglycerophosphoethanolamine (C15:0 Pe); 1-Hexadecenoylglycerophosphoethanolamine (C16:1 Pe, Delta 9); 1-Heptadecanoylglycerophosphoethanolamine (C17:0 Pe); 1-Eicosatrienoylglycerophosphoethanolamine (Delta 11, 14, 17), Lpe (20:3); 1-Docosatetraenoyglycerophosphoethanolamine (22:4, Delta 7, 10, 13, 16); 1-Docosahexenoylglyceroethanolamine (Delta 4, 7, 10, 13, 16, 19), Lpe (22:6); 2-Linoleoylglycerophosphoethanolamine; 1-Arachidonoyl-Sn-Glycero-3-Phosphoethanolamine; 1-Dihomo-Linolenoylglycerophosphoethanolamine (20:3, Delta 8, 11, 14); 1-Linoleoylglycerophosphoethanolamine (Delta 9,12); Pentadecanoyl Thanolamide (C15:0); 1-Oleoylglycerophosphoethanolamine (Delta 9); 1-Palmitoylglycerophosphoethanolamine; 1-Stearoylglycerophosphoethanolamine; Palmitoylethanolamide; L-Saccharopinate; Sebacicacid; Sm (D18:0/24:1), Sphingomyelin; Sm (D18:1/14:0), Sphingomyelin; Sm (D18:1/15:0), Sphingomyelin; Sm (D18:1/16:0), Sphingomyelin; Sm (D18:1/16:1), Sphingomyelin; Sm (D18:1/17:0), Sphingomyelin; Sm (D18:1/18:0), Sphingomyelin; Sm (D18:1/18:1), Sphingomyelin; Sm (D18:1/20:0), Sphingomyelin; Sm (D18:1/20:1), Sphingomyelin; Sm (D18:1/21:0), Sphingomyelin; Sm (D18:1/22:0), Sphingomyelin; Sm (D18:1/22:1), Sphingomyelin; Sm (D18:1/23:0), Sphingomyelin; Sm (D18:0/24:0), Sphingomyelin; Sm (D18:0/25:0), Sphingomyelin; Stearoyl Ethanolamide; Suberic Acid; Cia-5,8, Tetradecadienoic Acid; C14:0-Ethanolamide, Tetradecanoyl Ethanolamide; L-Threonate; N6,N6,N6-Trimethyl-L-Lysine; Tridecanoyl Thanolamide (C13:0); Tetradecenoylcarnitine(5); Thromboxane B2; Urocanate; W-Hydroxyl Arachidonic Acid; 1-Vaccenoyl-Cholesterol, Cholesterol-Ester (18:1, Delta 11); 1-Linoleoyl-Cholesterol, Cholesterol-Ester (18:2, Delta 9, 12); 1-Gamma-Linolenoyl-Cholesterol, Cholesterol-Ester (18:3, Delta 6, 9, 12); Cholesteryl Arachidonate, Cholesterol-Ester (20:4, Delta 5,8,11,14); 1-Timnodnoyl-Cholesterol, Cholesterol-Ester (20:5, Delta 5,8,11,14,17); Cholesteryl Docosahexanoate, Cholesterol-Ester (22:6, Delta 4,7,10,13,16,19); Acetyl Isoleucine (Chemspider Id: 9964364); N-Acetylleucine; Acetylhomoserine; Phenylacetylglycine; Estriol; 3-(3-Hydroxy-Phenyl)Propionate; 3-Methoxytyramine; 5-Amino-4-Oxopentanoate; D-Arabitol; N-Acetyl-L-Glutamate; Allantoin; 11-Cis-Eicosenoate; Dodecanoic Acid; D-Glycerate; Glycerol 2-Phosphate; Glycolate; L-Cysteic Acid; Oxaloacetate; Phenylacetate; Phenyllactate; O-Phospho-L-Serine; 9E-Tetradecenoic Acid (N-C14:1); N-Benzoylglycinate; Phenylacetylglycine; Benzoate; P-Cresol; P-Cresol Sulfate; L-Normetanephrine; Metanephrine; 16Alpha-Hydroxyestrone; Retinal; Maltotetraose; 1-Methylnicotinamide; L-Prolinylglycine; 6,7-Dihydrobiopterin; 5,6,7,8-Tetrahydrobiopterin; Adenosine-5'-Diphosphate-Ribose; Alanyl-Arginyl-Cysteine.